Organism: Penicillium solitum. Proteins placed by automatic annotation (unreviewed entries).

Sub-pathway: D-ribose 5-phosphate from D-ribulose 5-phosphate (non-oxidative stage)
Step 1 of 1: ribose-5-phosphate isomerase (EC 5.3.1.6). Genes: PENSOL_c010G03506 (A0A1V6R8U8)
  aldehydo-D-ribose 5-phosphate = D-ribulose 5-phosphate [RHEA:14657]

Sub-pathway: D-glyceraldehyde 3-phosphate and beta-D-fructose 6-phosphate from D-ribose 5-phosphate and D-xylulose 5-phosphate (non-oxidative stage)
Step 2 of 3: transaldolase (EC 2.2.1.2). Genes: PENSOL_c063G03627 (A0A1V6QJF1), PENSOL_c011G00541 (A0A1V6R8E9)
  D-sedoheptulose 7-phosphate + D-glyceraldehyde 3-phosphate = D-erythrose 4-phosphate + beta-D-fructose 6-phosphate [RHEA:17053]

Sub-pathway: D-ribulose 5-phosphate from D-glucose 6-phosphate (oxidative stage)
Step 1 of 3: glucose-6-phosphate dehydrogenase (NADP(+)) (EC 1.1.1.49); glucose-6-phosphate dehydrogenase [NAD(P)(+)] (EC 1.1.1.363). Genes: PENSOL_c014G00174 (A0A1V6R5N8)
  D-glucose 6-phosphate + NADP(+) = 6-phospho-D-glucono-1,5-lactone + NADPH + H(+) [RHEA:15841]
Step 2 of 3: 6-phosphogluconolactonase (EC 3.1.1.31). Genes: PENSOL_c001G08105 (A0A1V6RR23)
  6-phospho-D-glucono-1,5-lactone + H2O = 6-phospho-D-gluconate + H(+) [RHEA:12556]
Step 3 of 3: phosphogluconate dehydrogenase (NADP(+)-dependent, decarboxylating) (EC 1.1.1.44). Genes: PENSOL_c075G07840 (A0A1V6QFX8), PENSOL_c001G10923 (A0A1V6RP07)
  6-phospho-D-gluconate + NADP(+) = D-ribulose 5-phosphate + CO2 + NADPH [RHEA:10116]

Sub-pathway: D-xylulose 5-phosphate from D-ribulose 5-phosphate (non-oxidative stage)
Step 1 of 1: ribulose-phosphate 3-epimerase (EC 5.1.3.1). Genes: PENSOL_c033G01354 (A0A1V6QW12)
  D-ribulose 5-phosphate = D-xylulose 5-phosphate [RHEA:13677]

Pathway: pentose phosphate pathway (carbohydrate degradation) in Penicillium solitum.
